Glycerophospholipid metabolism - Saccharomyces eubayanus
KEGG pathway seub00564
Organism: Saccharomyces eubayanus (Eukaryotes > Fungi > Ascomycetes > Saccharomycetes)
Projected from a reference pathway through KEGG orthologs, so not all of it need apply to this organism.
Class: Metabolism > Lipid metabolism

## Phosphatidylcholine (PC) biosynthesis, choline => PC (module M00090, complete in this genome)
1) Choline => Choline phosphate. ATP + Choline <=> ADP + Choline phosphate (R01021, EC 2.7.1.32). Catalysed by choline kinase: DI49_3656.
2) Choline phosphate => CDP-choline. CTP + Choline phosphate <=> Diphosphate + CDP-choline (R01890, EC 2.7.7.15). Catalysed by choline-phosphate cytidylyltransferase: DI49_2169.
3) CDP-choline => Phosphatidylcholine. CDP-choline + 1,2-Diacyl-sn-glycerol <=> CMP + Phosphatidylcholine (R01321, EC 2.7.8.2). Catalysed by diacylglycerol cholinephosphotransferase: DI49_4606.

## Phosphatidylcholine (PC) biosynthesis, PE => PC (module M00091, complete in this genome)
1) Phosphatidylethanolamine => Phosphatidyl-N-methylethanolamine. S-Adenosyl-L-methionine + Phosphatidylethanolamine <=> S-Adenosyl-L-homocysteine + Phosphatidyl-N-methylethanolamine (R02056, EC 2.1.1.17). Catalysed by phosphatidylethanolamine/phosphatidyl-N-methylethanolamine N-methyltransferase: DI49_3085; phosphatidylethanolamine N-methyltransferase: DI49_2120.
2) Phosphatidyl-N-methylethanolamine => Phosphatidyl-N-dimethylethanolamine. S-Adenosyl-L-methionine + Phosphatidyl-N-methylethanolamine <=> S-Adenosyl-L-homocysteine + Phosphatidyl-N-dimethylethanolamine (R03424, EC 2.1.1.71). Catalysed by phosphatidylethanolamine/phosphatidyl-N-methylethanolamine N-methyltransferase: DI49_3085.
3) Phosphatidyl-N-dimethylethanolamine => Phosphatidylcholine. S-Adenosyl-L-methionine + Phosphatidyl-N-dimethylethanolamine <=> S-Adenosyl-L-homocysteine + Phosphatidylcholine (R01320, EC 2.1.1.71). Catalysed by phosphatidylethanolamine/phosphatidyl-N-methylethanolamine N-methyltransferase: DI49_3085.

## Phosphatidylethanolamine (PE) biosynthesis, PA => PS => PE (module M00093, complete in this genome)
1) Phosphatidate => CDP-diacylglycerol. CTP + Phosphatidate <=> Diphosphate + CDP-diacylglycerol (R01799, EC 2.7.7.41). Catalysed by phosphatidate cytidylyltransferase: DI49_0207.
2) CDP-diacylglycerol => Phosphatidylserine. CDP-diacylglycerol + L-Serine <=> CMP + Phosphatidylserine (R01800, EC 2.7.8.8). Catalysed by CDP-diacylglycerol---serine O-phosphatidyltransferase: DI49_1425.
3) Phosphatidylserine => Phosphatidylethanolamine. Phosphatidylserine <=> Phosphatidylethanolamine + CO2 (R02055, EC 4.1.1.65). Catalysed by phosphatidylserine decarboxylase: DI49_2135, DI49_4567.

## Phosphatidylethanolamine (PE) biosynthesis, ethanolamine => PE (module M00092, partly present)
1) Ethanolamine => Ethanolamine phosphate. ATP + Ethanolamine <=> ADP + Ethanolamine phosphate (R01468, EC 2.7.1.82). Catalysed by ethanolamine kinase: DI49_0339.
2) Ethanolamine phosphate => CDP-ethanolamine. CTP + Ethanolamine phosphate <=> Diphosphate + CDP-ethanolamine (R02038, EC 2.7.7.14). Catalysed by ethanolamine-phosphate cytidylyltransferase: DI49_1972.
3) CDP-ethanolamine => Phosphatidylethanolamine. Reaction R02057. No gene is listed for this step.

## Further reactions
- Phosphatidylcholine => Phosphatidate. Phosphatidylcholine + H2O <=> Phosphatidate + Choline (R01310, EC 3.1.4.4). Catalysed by phospholipase D1/2: DI49_3404.
- Phosphatidate => 1,2-Diacyl-sn-glycerol. Phosphatidate + H2O <=> 1,2-Diacyl-sn-glycerol + Orthophosphate (R02239, EC 3.1.3.4). Catalysed by phosphatidate phosphatase LPIN: DI49_4249; diacylglycerol diphosphate phosphatase / phosphatidate phosphatase: DI49_0462, DI49_0666.
- 1,2-Diacyl-sn-glycerol => Phosphatidate. CTP + 1,2-Diacyl-sn-glycerol <=> CDP + Phosphatidate (R09944, EC 2.7.1.174). Catalysed by diacylglycerol kinase (CTP): DI49_5130.
- Phosphatidylcholine => 1-Acyl-sn-glycero-3-phosphocholine. Phosphatidylcholine + H2O <=> 1-Acyl-sn-glycero-3-phosphocholine + Fatty acid (R01315, EC 3.1.1.4). Catalysed by TAG lipase / steryl ester hydrolase / phospholipase A2 / LPA acyltransferase: DI49_3459.
- 1-Acyl-sn-glycero-3-phosphocholine => Phosphatidylcholine. Acyl-CoA + 1-Acyl-sn-glycero-3-phosphocholine <=> CoA + Phosphatidylcholine (R01318, EC 2.3.1.23). Catalysed by lysophospholipid acyltransferase: DI49_5008.
- 1-Acyl-sn-glycero-3-phosphocholine => sn-Glycero-3-phosphocholine. 1-Acyl-sn-glycero-3-phosphocholine + H2O <=> sn-Glycero-3-phosphocholine + Fatty acid (R02746, EC 3.1.1.5). Catalysed by lysophospholipid hydrolase: DI49_4032.
- sn-Glycero-3-phosphocholine => sn-Glycerol 3-phosphate + Choline. sn-Glycero-3-phosphocholine + H2O <=> Choline + sn-Glycerol 3-phosphate (R01030, EC 3.1.4.46). Catalysed by glycerophosphodiester phosphodiesterase: DI49_5353.
- sn-Glycerol 3-phosphate <=> Glycerone phosphate. sn-Glycerol 3-phosphate + NAD+ <=> Glycerone phosphate + NADH + H+ (R00842, EC 1.1.1.8). Catalysed by glycerol-3-phosphate dehydrogenase (NAD+): DI49_2345, DI49_1032.
- Acylglycerone phosphate => 1-Acyl-sn-glycerol 3-phosphate. 1-Acyl-sn-glycerol 3-phosphate + NADP+ <=> Acylglycerone phosphate + NADPH + H+ (R02756, EC 1.1.1.101). Catalysed by 1-acylglycerone phosphate reductase: DI49_2662.
- 1-Acyl-sn-glycerol 3-phosphate => Phosphatidate. Phosphatidate + CoA <=> 1-Acyl-sn-glycerol 3-phosphate + Acyl-CoA (R02241, EC 2.3.1.51). Catalysed by lysophosphatidate acyltransferase: DI49_1011; lysophospholipid acyltransferase: DI49_5008; TAG lipase / steryl ester hydrolase / phospholipase A2 / LPA acyltransferase: DI49_3459; 1-acylglycerol-3-phosphate O-acyltransferase: DI49_5583.
- sn-Glycerol 3-phosphate <=> Glycerone phosphate. sn-Glycerol 3-phosphate + FAD <=> Glycerone phosphate + FADH2 (R00848, EC 1.1.5.3). Catalysed by glycerol-3-phosphate dehydrogenase: DI49_2632.
- sn-Glycerol 3-phosphate => 1-Acyl-sn-glycerol 3-phosphate. sn-Glycerol 3-phosphate + Acyl-CoA <=> 1-Acyl-sn-glycerol 3-phosphate + CoA (R00851, EC 2.3.1.15). Catalysed by glycerol-3-phosphate O-acyltransferase / dihydroxyacetone phosphate acyltransferase: DI49_3437, DI49_0170.
- 2-Acyl-sn-glycero-3-phosphocholine => sn-Glycero-3-phosphocholine. 2-Acyl-sn-glycero-3-phosphocholine + H2O <=> sn-Glycero-3-phosphocholine + Fatty acid (R02747, EC 3.1.1.5). Catalysed by lysophospholipid hydrolase: DI49_4032.
- Phosphatidylethanolamine => Phosphatidate. Phosphatidylethanolamine + H2O <=> Ethanolamine + Phosphatidate (R02051, EC 3.1.4.4). Catalysed by phospholipase D1/2: DI49_3404.
- Phosphatidylethanolamine => 1-Acyl-sn-glycero-3-phosphoethanolamine. Phosphatidylethanolamine + H2O <=> 1-Acyl-sn-glycero-3-phosphoethanolamine + Fatty acid (R02053, EC 3.1.1.4). Catalysed by TAG lipase / steryl ester hydrolase / phospholipase A2 / LPA acyltransferase: DI49_3459.
- 1-Acyl-sn-glycero-3-phosphoethanolamine => sn-Glycero-3-phosphoethanolamine. 1-Acyl-sn-glycero-3-phosphoethanolamine + H2O <=> Fatty acid + sn-Glycero-3-phosphoethanolamine (R03416, EC 3.1.1.5). Catalysed by lysophospholipid hydrolase: DI49_4032.
- sn-Glycero-3-phosphoethanolamine => Ethanolamine + sn-Glycerol 3-phosphate. sn-Glycero-3-phosphoethanolamine + H2O <=> Ethanolamine + sn-Glycerol 3-phosphate (R01470, EC 3.1.4.46). Catalysed by glycerophosphodiester phosphodiesterase: DI49_5353.
- 1-Acyl-sn-glycero-3-phosphoethanolamine => Phosphatidylethanolamine. Phosphatidylethanolamine + CoA <=> 1-Acyl-sn-glycero-3-phosphoethanolamine + Acyl-CoA (R04480, EC 2.3.1.23). Catalysed by lysophospholipid acyltransferase: DI49_5008.
- 2-Acyl-sn-glycero-3-phosphoethanolamine => sn-Glycero-3-phosphoethanolamine. 2-Acyl-sn-glycero-3-phosphoethanolamine + H2O <=> Fatty acid + sn-Glycero-3-phosphoethanolamine (R03417, EC 3.1.1.5). Catalysed by lysophospholipid hydrolase: DI49_4032.
- CDP-diacylglycerol => Phosphatidylglycerophosphate. CDP-diacylglycerol + sn-Glycerol 3-phosphate <=> CMP + Phosphatidylglycerophosphate (R01801, EC 2.7.8.5). Catalysed by CDP-diacylglycerol---glycerol-3-phosphate 3-phosphatidyltransferase: DI49_0747.
- Phosphatidylglycerophosphate => Phosphatidylglycerol. Phosphatidylglycerophosphate + H2O <=> Phosphatidylglycerol + Orthophosphate (R02029, EC 3.1.3.27). Catalysed by phosphatidylglycerophosphatase: DI49_2505.
- Phosphatidylglycerol => 1,2-Diacyl-sn-glycerol + 1,2-Diacyl-sn-glycerol. Phosphatidylglycerol + H2O <=> 1,2-Diacyl-sn-glycerol + sn-Glycerol 3-phosphate (R02027, EC 3.1.4.-). Catalysed by phosphatidylglycerol phospholipase C: DI49_5262.
- CDP-diacylglycerol + Phosphatidylglycerol => Cardiolipin. Phosphatidylglycerol + CDP-diacylglycerol <=> Cardiolipin + CMP (R02030, EC 2.7.8.41). Catalysed by cardiolipin synthase (CMP-forming): DI49_0932.
- Cardiolipin => Monolysocardiolipin. Cardiolipin + H2O <=> Monolysocardiolipin + Fatty acid (R09038, EC 3.1.1.-). Catalysed by cardiolipin-specific phospholipase: DI49_2071.
- Monolysocardiolipin => Cardiolipin. Acyl-CoA + Monolysocardiolipin <=> CoA + Cardiolipin (R09037, EC 2.3.1.-). Catalysed by monolysocardiolipin acyltransferase: DI49_5584.
- CDP-diacylglycerol => 1-Phosphatidyl-D-myo-inositol. CDP-diacylglycerol + myo-Inositol <=> CMP + 1-Phosphatidyl-D-myo-inositol (R01802, EC 2.7.8.11). Catalysed by CDP-diacylglycerol--inositol 3-phosphatidyltransferase: DI49_5558.
- 1-Acylglycerophosphoinositol => 1-Phosphatidyl-D-myo-inositol. Acyl-CoA + 1-Acylglycerophosphoinositol <=> CoA + 1-Phosphatidyl-D-myo-inositol (R09034, EC 2.3.1.-). Catalysed by lysophospholipid acyltransferase: DI49_5008.
- 1-Acyl-sn-glycero-3-phosphoserine => Phosphatidylserine. Acyl-CoA + 1-Acyl-sn-glycero-3-phosphoserine <=> CoA + Phosphatidylserine (R09035, EC 2.3.1.-). Catalysed by lysophospholipid acyltransferase: DI49_5008.
- 1-Acyl-sn-glycero-3-phosphoglycerol => Phosphatidylglycerol. Acyl-CoA + 1-Acyl-sn-glycero-3-phosphoglycerol <=> CoA + Phosphatidylglycerol (R09036, EC 2.3.1.-). Catalysed by lysophospholipid acyltransferase: DI49_5008.

## Other genes on the map
- DI49_2392: hypothetical protein [K13333; EC 3.1.1.5]
- DI49_4094: hypothetical protein [K13333; EC 3.1.1.5]
- DI49_4095: hypothetical protein [K13333; EC 3.1.1.5]

## Modules complete in this genome
- Phosphatidylcholine (PC) biosynthesis, choline => PC (M00090)
- Phosphatidylcholine (PC) biosynthesis, PE => PC (M00091)
- Phosphatidylethanolamine (PE) biosynthesis, PA => PS => PE (M00093)
